Pyridoxal 5'-phosphate biosynthesis in Microbacterium hominis

Class: Cofactor biosynthesis. Proteins placed by automatic annotation (unreviewed entries).

Member: pyridoxal 5'-phosphate synthase (glutamine hydrolyzing) (EC 4.3.3.6). Genes: pdxS (RM52_09835, A0A0B4DSU7), pdxS (HQM25_08910, A0A7D4UI94)
  aldehydo-D-ribose 5-phosphate + D-glyceraldehyde 3-phosphate + L-glutamine = pyridoxal 5'-phosphate + L-glutamate + phosphate + 3 H2O + H(+) [RHEA:31507]
Member: pyridoxal 5'-phosphate synthase (glutamine hydrolyzing) (EC 4.3.3.6); glutaminase (EC 3.5.1.2). Genes: pdxT (RM52_09840, A0A0B4C8D9), pdxT (HQM25_08915, A0A7D4UGD8)
  aldehydo-D-ribose 5-phosphate + D-glyceraldehyde 3-phosphate + L-glutamine = pyridoxal 5'-phosphate + L-glutamate + phosphate + 3 H2O + H(+) [RHEA:31507]
  L-glutamine + H2O = L-glutamate + NH4(+) [RHEA:15889]
